MapMan bin: Protein modification > phosphorylation > TKL protein kinase superfamily > protein kinase (LRR-XII)
Species: Actinidia chinensis
Database: MapMan bin assignment (PLAZA 5.0)
Identifier: 18.4.1.12
Parent bin: Protein modification > phosphorylation > TKL protein kinase superfamily

Genes assigned to this bin (12):
Actinidia10174 Actinidia14392 Actinidia16728 Actinidia20723 Actinidia22668 Actinidia24294 Actinidia26305 Actinidia27500 Actinidia29429 Actinidia29435 Actinidia33299 Actinidia39594
